# Fructose and mannose metabolism - Rousettus aegyptiacus (Egyptian rousette)
KEGG pathway ray00051
Organism: Rousettus aegyptiacus (Egyptian rousette) (Eukaryotes > Animals > Mammals > Chiroptera)
Projected from a reference pathway through KEGG orthologs, so not all of it need apply to this organism.
Class: Metabolism > Carbohydrate metabolism

GDP-Man biosynthesis, Man => GDP-Man (module M01015, complete in this genome):
Step 1: D-Mannose => D-Mannose 6-phosphate. ATP + D-Mannose <=> ADP + D-Mannose 6-phosphate (R01326, EC 2.7.1.1). Catalysed by hexokinase: HK2 (107502916), HK1 (107504088), HKDC1 (107504095), HK3 (107517523).
Step 2: D-Mannose 6-phosphate <=> D-Mannose 1-phosphate (R01818, EC 5.4.2.8). Catalysed by phosphomannomutase: PMM1 (107505583), PMM2 (107515373).
Step 3: D-Mannose 1-phosphate => GDP-mannose. GTP + D-Mannose 1-phosphate <=> Diphosphate + GDP-mannose (R00885, EC 2.7.7.13). Catalysed by mannose-1-phosphate guanylyltransferase: GMPPB (107513360), GMPPA (107516775).

GDP-L-Fuc biosynthesis, GDP-Man => GDP-L-Fuc (module M01016, complete in this genome):
Step 1: GDP-mannose => GDP-4-dehydro-6-deoxy-D-mannose. GDP-mannose <=> GDP-4-dehydro-6-deoxy-D-mannose + H2O (R00888, EC 4.2.1.47). Catalysed by GDPmannose 4,6-dehydratase: GMDS (107499780).
Step 2: GDP-4-dehydro-6-deoxy-D-mannose => GDP-L-fucose. GDP-L-fucose + NADP+ <=> GDP-4-dehydro-6-deoxy-D-mannose + NADPH + H+ (R05692, EC 1.1.1.271). Catalysed by GDP-L-fucose synthase: GFUS (107507888).

Further reactions:
* D-Fructose 6-phosphate <=> D-Mannose 6-phosphate. D-Mannose 6-phosphate <=> D-Fructose 6-phosphate (R00772, EC 5.3.1.8). Catalysed by mannose-6-phosphate isomerase: MPI (107510526).
* D-Fructose => D-Fructose 6-phosphate. ATP + D-Fructose <=> ADP + D-Fructose 6-phosphate (R00760, EC 2.7.1.1). Catalysed by hexokinase: HK2, HK1, HKDC1, HK3.
* D-Fructose 6-phosphate => D-Fructose 1,6-bisphosphate. ATP + D-Fructose 6-phosphate <=> ADP + D-Fructose 1,6-bisphosphate (R00756, EC 2.7.1.11). Catalysed by 6-phosphofructokinase 1: PFKM (107499890), PFKL (107510162), PFKP (107519463).
* D-Fructose 1,6-bisphosphate => D-Fructose 6-phosphate. D-Fructose 1,6-bisphosphate + H2O <=> D-Fructose 6-phosphate + Orthophosphate (R00762, EC 3.1.3.11). Catalysed by fructose-1,6-bisphosphatase I: FBP2 (107518087), FBP1 (107518089).
* D-Fructose 1,6-bisphosphate <=> D-Glyceraldehyde 3-phosphate. D-Fructose 1,6-bisphosphate <=> Glycerone phosphate + D-Glyceraldehyde 3-phosphate (R01068, EC 4.1.2.13). Catalysed by fructose-bisphosphate aldolase, class I: ALDOB (107499582), ALDOC (107507787), ALDOA (107515839).
* D-Glyceraldehyde 3-phosphate <=> Glycerone phosphate (R01015, EC 5.3.1.1). Catalysed by triosephosphate isomerase (TIM): TPI1 (107519799).
* beta-D-Fructose 2,6-bisphosphate => D-Fructose 6-phosphate. beta-D-Fructose 2,6-bisphosphate + H2O <=> D-Fructose 6-phosphate + Orthophosphate (R00763, EC 3.1.3.46). Catalysed by 6-phosphofructo-2-kinase / fructose-2,6-biphosphatase 3: PFKFB3 (107505980); fructose-2,6-bisphosphatase: TIGAR (107513449); 6-phosphofructo-2-kinase / fructose-2,6-biphosphatase 1: PFKFB1 (107506600); 6-phosphofructo-2-kinase / fructose-2,6-biphosphatase 2: PFKFB2 (107502222); 6-phosphofructo-2-kinase / fructose-2,6-biphosphatase 4: PFKFB4 (107513318).
* D-Fructose => D-Fructose 1-phosphate. ATP + D-Fructose <=> ADP + D-Fructose 1-phosphate (R00866, EC 2.7.1.3). Catalysed by ketohexokinase: KHK (107502157).
* D-Fructose 1-phosphate <=> Glycerone phosphate + D-Glyceraldehyde (R02568, EC 4.1.2.13). Catalysed by fructose-bisphosphate aldolase, class I: ALDOB, ALDOC, ALDOA.
* D-Glyceraldehyde => D-Glyceraldehyde 3-phosphate. ATP + D-Glyceraldehyde <=> ADP + D-Glyceraldehyde 3-phosphate (R01059, EC 2.7.1.28). Catalysed by triose/dihydroxyacetone kinase / FAD-AMP lyase (cyclizing): TKFC (107504751).
* beta-D-Fructose 2,6-bisphosphate => beta-D-Fructose 6-phosphate. beta-D-Fructose 2,6-bisphosphate + H2O <=> beta-D-Fructose 6-phosphate + Orthophosphate (R02731, EC 3.1.3.46). Catalysed by 6-phosphofructo-2-kinase / fructose-2,6-biphosphatase 3: PFKFB3; fructose-2,6-bisphosphatase: TIGAR.
* D-Sorbitol <=> D-Fructose. D-Sorbitol + NAD+ <=> D-Fructose + NADH + H+ (R00875, EC 1.1.1.14). Catalysed by L-iditol 2-dehydrogenase: SORD (107514951).
* D-Sorbitol <=> alpha-D-Glucose. D-Sorbitol + NADP+ <=> alpha-D-Glucose + NADPH + H+ (R01787, EC 1.1.1.21). Catalysed by aldehyde reductase: 107510482, 107512775, 107512840.
* L-Fucose => L-Fucose 1-phosphate. ATP + L-Fucose <=> ADP + L-Fucose 1-phosphate (R03161, EC 2.7.1.52). Catalysed by fucokinase: FCSK (107520544).
* L-Fucose 1-phosphate <=> GDP-L-fucose. GTP + L-Fucose 1-phosphate <=> Diphosphate + GDP-L-fucose (R01951, EC 2.7.7.30). Catalysed by fucose-1-phosphate guanylyltransferase: FPGT (107511006).
* L-Fuconate => 2-Dehydro-3-deoxy-L-fuconate. L-Fuconate <=> 2-Dehydro-3-deoxy-L-fuconate + H2O (R03688, EC 4.2.1.68). Catalysed by L-fuconate dehydratase: ENOSF1 (107520588).

Modules complete in this genome:
* GDP-L-Fuc biosynthesis, GDP-Man => GDP-L-Fuc (M01016)
* GDP-Man biosynthesis, Man => GDP-Man (M01015)
* GDP-Man biosynthesis, Fru-6P => GDP-Man (M01000)
